# Cell wall organisation > sporopollenin > biosynthesis > hydroxyalkyl alpha-pyrone synthase

Organism: Arabidopsis thaliana
Source: MapMan bin assignment (PLAZA 5.0)

Genes assigned to this bin (3):
- LAP5 (Chalcone and stilbene synthase family protein)
- LAP6 (Chalcone and stilbene synthase family protein)
- AT4G00040 (Chalcone and stilbene synthase family protein)

Identifier: 21.8.1.5
Parent bin: Cell wall organisation > sporopollenin > biosynthesis
